Taurine biosynthesis in Cyclopterus lumpus

Class: Organosulfur biosynthesis. Proteins placed by automatic annotation (unreviewed entries).

Sub-pathway: hypotaurine from L-cysteine
Step 1 of 2: cysteine dioxygenase (EC 1.13.11.20). Genes: cdo1 (A0A8C2X7X3)
  L-cysteine + O2 = 3-sulfino-L-alanine + H(+) [RHEA:20441]
